EMBL GEMs Pseudonocardia thermophila DSM 43832: Transport
Organism: Pseudonocardia thermophila DSM 43832
73 reactions and 76 genes.
The model file names no subsystems; reactions are grouped by the subsystem or pathway that their identifiers have in BiGG, VMH, KEGG or MetaCyc, so a group may be only a fragment of its pathway.

1. 5 Methylthio D ribose transport inout via proton symport (5MTRt2)
   5-Methylthio-D-ribose [extracellular space] + H+ [extracellular space] <-> 5-Methylthio-D-ribose [cytosol] + H+ [cytosol]

2. ACYSBMNt
   Acetyl-cystine-bimane [cytosol] <-> Acetyl-cystine-bimane [extracellular space]

3. Adenosine transport in via proton symport (ADNt2)
   Adenosine [extracellular space] + H+ [extracellular space] -> Adenosine [cytosol] + H+ [cytosol]
   Genes: WP_073458814.1

4. L-arabinose transport via proton symport (ARBt2r)
   L-Arabinose [extracellular space] + H+ [extracellular space] <-> L-Arabinose [cytosol] + H+ [cytosol]
   Genes: WP_073459952.1

5. BMNt
   Bimane [cytosol] <-> Bimane [extracellular space]

6. Butanesulfonate transport via ABC system (BUTSabc)
   ATP [cytosol] + H2O [cytosol] + Butanesulfonate [extracellular space] -> ADP [cytosol] + H+ [cytosol] + Phosphate [cytosol] + Butanesulfonate [cytosol]
   Genes: WP_073454733.1 and WP_073455363.1 and WP_073455550.1

7. Calcium efflux  via ABC system (CA2abc1), EC 3.6.3, 3.6.3.8
   ATP [cytosol] + Calcium [cytosol] + H2O [cytosol] -> ADP [cytosol] + H+ [cytosol] + Phosphate [cytosol] + Calcium [extracellular space]
   Genes: WP_073457909.1

8. Calcium transport inout via proton antiporter (CAt4)
   Calcium [cytosol] + H+ [extracellular space] <-> H+ [cytosol] + Calcium [extracellular space]
   Genes: WP_084755791.1

9. Choline transport via ABC system (CHLabc)
   ATP [cytosol] + H2O [cytosol] + Choline [extracellular space] -> ADP [cytosol] + Choline [cytosol] + H+ [cytosol] + Phosphate [cytosol]
   Genes: WP_073457182.1 and WP_073457183.1 and WP_073457184.1 and WP_073457312.1

10. Chloride transport via proton antiport (2:1) (periplasm) (CLt3r_2)
   H+ [cytosol] + 2 Chloride [extracellular space] <-> 2 Chloride [cytosol] + H+ [extracellular space]

11. L-carnitine transport via ABC system (CRNabc)
   ATP [cytosol] + H2O [cytosol] + L-Carnitine [extracellular space] -> ADP [cytosol] + L-Carnitine [cytosol] + H+ [cytosol] + Phosphate [cytosol]
   Genes: WP_073457182.1 and WP_073457183.1 and WP_073457184.1 and WP_073457312.1

12. Cytosine transport in via proton symport (CSNt2)
   Cytosine [extracellular space] + H+ [extracellular space] -> Cytosine [cytosol] + H+ [cytosol]
   Genes: WP_073458814.1

13. Dihydroxyacetone transport via facilitated diffusion (DHAt)
   Dihydroxyacetone [extracellular space] <-> Dihydroxyacetone [cytosol]

14. Ethanesulfonate transport via ABC system (ETHSabc)
   ATP [cytosol] + H2O [cytosol] + Ethanesulfonate [extracellular space] -> ADP [cytosol] + H+ [cytosol] + Phosphate [cytosol] + Ethanesulfonate [cytosol]
   Genes: WP_073454733.1 and WP_073455363.1 and WP_073455550.1

15. Iron (II) transport via ABC system (FE2abc)
   ATP [cytosol] + H2O [cytosol] + Fe2+ [extracellular space] -> ADP [cytosol] + Fe2+ [cytosol] + H+ [cytosol] + Phosphate [cytosol]
   Genes: WP_073460145.1 or (WP_073455931.1 and WP_073456034.1) or (WP_073460118.1 and WP_073460119.1 and WP_084755929.1)

16. Iron (III) transport via ABC system (FE3abc), EC 3.6.3.30
   ATP [cytosol] + H2O [cytosol] + Fe3+ [extracellular space] -> ADP [cytosol] + Fe3+ [cytosol] + H+ [cytosol] + Phosphate [cytosol]
   Genes: (WP_073455931.1 and WP_073456034.1) or (WP_073455372.1 and WP_073455373.1 and WP_084754397.1) or (WP_073455373.1 and WP_073455951.1 and WP_084754397.1) or (WP_073455373.1 and WP_073458592.1 and WP_084754397.1)

17. Ferric iron uptake, plasma membrane (FE3t)
   Fe3+ [extracellular space] -> Fe3+ [cytosol]
   Genes: WP_073458797.1 and WP_073458798.1 and WP_073458799.1

18. Folate transport via proton simport (FOLt)
   H+ [extracellular space] + Folate [extracellular space] <-> H+ [cytosol] + Folate [cytosol]

19. Fumarate reversible transport via symport (FUMt2r)
   Fumarate [extracellular space] + H+ [extracellular space] <-> Fumarate [cytosol] + H+ [cytosol]
   Genes: WP_073459848.1

20. D galactose transport in via proton symport (GALt2)
   D-Galactose [extracellular space] + H+ [extracellular space] -> D-Galactose [cytosol] + H+ [cytosol]
   Genes: WP_073457606.1 or WP_073459952.1

21. D-galacturonate transport via proton symport, reversible (GALURt2r)
   D-Galacturonate [extracellular space] + H+ [extracellular space] <-> D-Galacturonate [cytosol] + H+ [cytosol]
   Genes: WP_073454767.1

22. D-glucose transport via ABC system (GLCabc), EC 3.6.3.17
   ATP [cytosol] + H2O [cytosol] + D-Glucose [extracellular space] -> ADP [cytosol] + D-Glucose [cytosol] + H+ [cytosol] + Phosphate [cytosol]
   Genes: WP_073455668.1 and WP_073455669.1 and WP_073455670.1

23. D gluconate transport via proton symport (GLCNt2ir)
   H+ [extracellular space] + D Gluconate [extracellular space] -> H+ [cytosol] + D Gluconate [cytosol]
   Genes: WP_073458879.1

24. D-gluconate transport via proton symport, reversible (GLCNt2r)
   D-Gluconate [extracellular space] + H+ [extracellular space] <-> D-Gluconate [cytosol] + H+ [cytosol]
   Genes: WP_073458879.1

25. D-glucuronate transport via proton symport, reversible (GLCURt2r)
   D-Glucuronate [extracellular space] + H+ [extracellular space] <-> D-Glucuronate [cytosol] + H+ [cytosol]
   Genes: WP_073454767.1

26. L-glutamine transport via ABC system (GLNabc), EC 3.6.3.21
   ATP [cytosol] + H2O [cytosol] + L-Glutamine [extracellular space] -> ADP [cytosol] + L-Glutamine [cytosol] + H+ [cytosol] + Phosphate [cytosol]
   Genes: (WP_073456942.1 and WP_073456943.1 and WP_073457099.1) or (WP_073455994.1 and WP_073455995.1 and WP_073455996.1 and WP_073456307.1)

27. L-glutamate transport via ABC system (GLUabc), EC 3.6.3.21
   ATP [cytosol] + H2O [cytosol] + L-Glutamate [extracellular space] -> ADP [cytosol] + L-Glutamate [cytosol] + H+ [cytosol] + Phosphate [cytosol]
   Genes: WP_073460360.1 and WP_084754685.1

28. Glycine betaine transport via ABC system (GLYBabc)
   ATP [cytosol] + H2O [cytosol] + Glycine betaine [extracellular space] -> ADP [cytosol] + Glycine betaine [cytosol] + H+ [cytosol] + Phosphate [cytosol]
   Genes: WP_073457182.1 and WP_073457183.1 and WP_073457184.1 and WP_073457312.1

29. Glycine betaine transport via proton symport, reversible (GLYBt2r)
   Glycine betaine [extracellular space] + H+ [extracellular space] <-> Glycine betaine [cytosol] + H+ [cytosol]
   Genes: WP_084754563.1

30. Sn-Glycerol 3-phosphate transport via ABC system (GLYC3Pabc), EC 3.6.3.20
   ATP [cytosol] + H2O [cytosol] + Glycerol 3-phosphate [extracellular space] -> ADP [cytosol] + Glycerol 3-phosphate [cytosol] + H+ [cytosol] + Phosphate [cytosol]
   Genes: WP_073456727.1 and WP_073459730.1 and WP_073459731.1 and WP_084755793.1

31. Hexanesulfonate transport via ABC system (HEXSabc)
   ATP [cytosol] + H2O [cytosol] + Hexanesulfonate [extracellular space] -> ADP [cytosol] + H+ [cytosol] + Phosphate [cytosol] + Hexanesulfonate [cytosol]
   Genes: WP_073454733.1 and WP_073455363.1 and WP_073455550.1

32. L histidine reversible transport via proton symport (HISt2r)
   H+ [extracellular space] + L-Histidine [extracellular space] <-> H+ [cytosol] + L-Histidine [cytosol]
   Genes: WP_073457562.1

33. Ydroxyphenylacetate transport in via proton symporter (HPACt2r)
   H+ [extracellular space] + 4-Hydroxyphenylacetate [extracellular space] <-> H+ [cytosol] + 4-Hydroxyphenylacetate [cytosol]
   Genes: WP_073459893.1

34. Inosine transport in via proton symport (INSt2)
   H+ [extracellular space] + Inosine [extracellular space] -> H+ [cytosol] + Inosine [cytosol]
   Genes: WP_073458814.1

35. Inositol transport in via proton symport (INSTt2)
   H+ [extracellular space] + Myo-Inositol [extracellular space] <-> H+ [cytosol] + Myo-Inositol [cytosol]

36. Isethionate transport via ABC system (ISTNTabc)
   ATP [cytosol] + H2O [cytosol] + Isethionate [extracellular space] -> ADP [cytosol] + H+ [cytosol] + Phosphate [cytosol] + Isethionate [cytosol]
   Genes: WP_073454733.1 and WP_073455363.1 and WP_073455550.1

37. Lactose transport via ABC system (import) (LCTSabc)
   ATP [cytosol] + H2O [cytosol] + Lactose [extracellular space] -> ADP [cytosol] + H+ [cytosol] + Lactose [cytosol] + Phosphate [cytosol]
   Genes: WP_073458200.1 and WP_073458201.1 and WP_073458202.1

38. L LACt3 (L_LACt3)
   L-Lactate [cytosol] + H+ [extracellular space] -> H+ [cytosol] + L-Lactate [extracellular space]
   Genes: WP_073458690.1

39. Malate HNa lactate antiporter (MALt10)
   L-Lactate [cytosol] + Sodium [cytosol] + 2 H+ [extracellular space] + L-Malate [extracellular space] -> 2 H+ [cytosol] + L-Malate [cytosol] + L-Lactate [extracellular space] + Sodium [extracellular space]
   Genes: WP_084755965.1

40. L malate reversible transport via proton symport (MALt2r)
   H+ [extracellular space] + L-Malate [extracellular space] <-> H+ [cytosol] + L-Malate [cytosol]
   Genes: WP_073459848.1

41. Maltose transport via ABC system (MALTabc), EC 3.6.3.19
   ATP [cytosol] + H2O [cytosol] + Maltose [extracellular space] -> ADP [cytosol] + H+ [cytosol] + Maltose [cytosol] + Phosphate [cytosol]
   Genes: WP_073455668.1 and WP_073455669.1 and WP_073455670.1

42. MALTHPabc
   ATP [cytosol] + H2O [cytosol] + Maltoheptaose [extracellular space] -> ADP [cytosol] + H+ [cytosol] + Maltoheptaose [cytosol] + Phosphate [cytosol]
   Genes: WP_073455668.1 and WP_073455669.1 and WP_073455670.1

43. Magnesium transport in/out via permease (no H+) (MGt5)
   Magnesium [extracellular space] -> Magnesium [cytosol]
   Genes: WP_073458361.1 or WP_073458367.1

44. Manganese transport in via proton symport (MNt2)
   H+ [extracellular space] + Mn2+ [extracellular space] -> H+ [cytosol] + Mn2+ [cytosol]

45. Molybdate transport via ABC system (MOBDabc), EC 3.6.3.29
   ATP [cytosol] + H2O [cytosol] + Molybdate [extracellular space] -> ADP [cytosol] + H+ [cytosol] + Molybdate [cytosol] + Phosphate [cytosol]

46. Methanesulfonate transport via ABC system (MSO3abc)
   ATP [cytosol] + H2O [cytosol] + Methanesulfonate [extracellular space] -> ADP [cytosol] + H+ [cytosol] + Methanesulfonate [cytosol] + Phosphate [cytosol]
   Genes: WP_073454733.1 and WP_073455363.1 and WP_073455550.1

47. Sodium proton antiporter (H:NA is 2) (NAt3_2)
   Sodium [cytosol] + 2 H+ [extracellular space] -> 2 H+ [cytosol] + Sodium [extracellular space]
   Genes: WP_073459312.1

48. Nitrate transport in via nitrite antiport (NO3t7)
   Nitrite [cytosol] + Nitrate [extracellular space] -> Nitrate [cytosol] + Nitrite [extracellular space]
   Genes: WP_073455515.1

49. O-antigen unit (O5) translocase (OAO5t3pp)
   H+ [periplasm] + Undecaprenyl diphosphate galactose-rhamnose-mannose-abequose-acetyl [cytosol] -> H+ [cytosol] + Undecaprenyl diphosphate galactose-rhamnose-mannose-abequose-acetyl [periplasm]

50. O-antigen unit (O5) translocase (OAO5t3ex)
   Undecaprenyl diphosphate galactose-rhamnose-mannose-abequose-acetyl [periplasm] -> Undecaprenyl diphosphate galactose-rhamnose-mannose-abequose-acetyl [extracellular space]

51. Pdima translocase (PDIMAT)
   Phthiocerol dimycocerosate A (Mtb) [cytosol] -> Phthiocerol dimycocerosate A (Mtb) [extracellular space]

52. Phosphate transport via ABC system (PIabc), EC 3.6.3.27
   ATP [cytosol] + H2O [cytosol] + Phosphate [extracellular space] -> ADP [cytosol] + H+ [cytosol] + 2 Phosphate [cytosol]
   Genes: WP_073456645.1

53. L-proline transport via ABC system (PROabc)
   ATP [cytosol] + H2O [cytosol] + L-Proline [extracellular space] -> ADP [cytosol] + H+ [cytosol] + Phosphate [cytosol] + L-Proline [cytosol]
   Genes: WP_073457182.1 and WP_073457183.1 and WP_073457184.1 and WP_073457312.1

54. D-ribose transport via ABC system (RIBabc), EC 3.6.3.17
   ATP [cytosol] + H2O [cytosol] + D-Ribose [extracellular space] -> ADP [cytosol] + H+ [cytosol] + Phosphate [cytosol] + D-Ribose [cytosol]
   Genes: WP_073455668.1 and WP_073455669.1 and WP_073455670.1

55. SKMt2
   H+ [extracellular space] + Shikimate [extracellular space] <-> H+ [cytosol] + Shikimate [cytosol]
   Genes: WP_084754574.1

56. Sulfoacetate transport via ABC system (SULAabc)
   ATP [cytosol] + H2O [cytosol] + Sulfoacetate [extracellular space] -> ADP [cytosol] + H+ [cytosol] + Phosphate [cytosol] + Sulfoacetate [cytosol]
   Genes: WP_073454733.1 and WP_073455363.1 and WP_073455550.1

57. Sulfate transport via ABC system (SULabc), EC 3.6.3.25
   ATP [cytosol] + H2O [cytosol] + Sulfate [extracellular space] -> ADP [cytosol] + H+ [cytosol] + Phosphate [cytosol] + Sulfate [cytosol]
   Genes: WP_073457910.1

58. Tartrate/succinate antiporter (TARTRt7)
   Succinate [cytosol] + L-tartrate [extracellular space] <-> L-tartrate [cytosol] + Succinate [extracellular space]
   Genes: WP_073459893.1

59. Taurine transport via ABC system (TAURabc), EC 3.6.3.36
   ATP [cytosol] + H2O [cytosol] + Taurine [extracellular space] -> ADP [cytosol] + H+ [cytosol] + Phosphate [cytosol] + Taurine [cytosol]
   Genes: WP_073454733.1 and WP_073455363.1 and WP_073455550.1

60. L threonine reversible transport via proton symport (THRt2r)
   H+ [extracellular space] + L-Threonine [extracellular space] <-> H+ [cytosol] + L-Threonine [cytosol]
   Genes: WP_084755050.1

61. Trehalose  transport via ABC system (TREabc)
   ATP [cytosol] + H2O [cytosol] + Trehalose [extracellular space] -> ADP [cytosol] + H+ [cytosol] + Phosphate [cytosol] + Trehalose [cytosol]
   Genes: WP_073455668.1 and WP_073455669.1 and WP_073455670.1

62. Thiosulfate transport via ABC system (TSULabc), EC 3.6.3.25
   ATP [cytosol] + H2O [cytosol] + Thiosulfate [extracellular space] -> ADP [cytosol] + H+ [cytosol] + Phosphate [cytosol] + Thiosulfate [cytosol]
   Genes: WP_073457910.1

63. Urate permease (URATEt_1)
   H+ [extracellular space] + Urate [extracellular space] <-> H+ [cytosol] + Urate [cytosol]
   Genes: WP_073455092.1

64. Xanthine transport in via proton symport (XANt2)
   H+ [extracellular space] + Xanthine [extracellular space] -> H+ [cytosol] + Xanthine [cytosol]
   Genes: WP_073455092.1

65. D-xylose transport via ABC system (XYLabc)
   ATP [cytosol] + H2O [cytosol] + D-Xylose [extracellular space] -> ADP [cytosol] + H+ [cytosol] + Phosphate [cytosol] + D-Xylose [cytosol]
   Genes: (WP_073455072.1 and WP_073460214.1 and WP_084754193.1) or (WP_073455272.1 and WP_073455273.1 and WP_084755203.1) or (WP_073455668.1 and WP_073455669.1 and WP_073455670.1)

66. D-xylose transport in via proton symport (XYLt2)
   H+ [extracellular space] + D-Xylose [extracellular space] -> H+ [cytosol] + D-Xylose [cytosol]
   Genes: WP_073459952.1

67. Citrate transport in via Zn complex (CITt15)
   Citrate [extracellular space] + H+ [extracellular space] + Zinc [extracellular space] -> Citrate [cytosol] + H+ [cytosol] + Zinc [cytosol]

68. Zinc transport out via antiport (ZN2t4)
   Zinc [cytosol] + H+ [extracellular space] + Potassium [extracellular space] -> H+ [cytosol] + Potassium [cytosol] + Zinc [extracellular space]
   Genes: WP_084755848.1

69. NAKtr
   Potassium [cytosol] + Sodium [extracellular space] -> Sodium [cytosol] + Potassium [extracellular space]
   Genes: WP_073456365.1

70. Cobalt transport via ABC system (COabc)
   ATP [cytosol] + H2O [cytosol] + Co2+ [extracellular space] -> ADP [cytosol] + Co2+ [cytosol] + H+ [cytosol] + Phosphate [cytosol]
   Genes: WP_073455751.1 and WP_073455752.1 and WP_084754455.1

71. Cobalt (Co+2) transport via diffusion (extracellular to cytoplasm) (COBALTt5)
   Co2+ [cytosol] <-> Co2+ [extracellular space]
   Genes: WP_073458361.1

72. Copper transport via ABC system (Cuabc), EC 3.6.3.4
   ATP [cytosol] + H2O [cytosol] + Cu2+ [extracellular space] -> ADP [cytosol] + Cu2+ [cytosol] + H+ [cytosol] + Phosphate [cytosol]
   Genes: WP_073456507.1

73. Copper export via ATPase (Cut1), EC 3.6.3.4
   ATP [cytosol] + Cu2+ [cytosol] + H2O [cytosol] -> ADP [cytosol] + H+ [cytosol] + Phosphate [cytosol] + Cu2+ [extracellular space]
   Genes: WP_073456507.1 or WP_073458347.1 or WP_073460092.1

Genes: WP_073458814.1, WP_073459952.1, WP_073454733.1, WP_073455363.1, WP_073455550.1, WP_073457909.1, WP_084755791.1, WP_073457182.1, WP_073457183.1, WP_073457184.1, WP_073457312.1, WP_073455751.1, WP_073455752.1, WP_084754455.1, WP_073458361.1, WP_073456507.1, WP_073458347.1, WP_073460092.1, WP_073460145.1, WP_073455931.1, WP_073456034.1, WP_073460118.1, WP_073460119.1, WP_084755929.1, WP_073455372.1, WP_073455373.1, WP_084754397.1, WP_073455951.1, WP_073458592.1, WP_073458797.1, WP_073458798.1, WP_073458799.1, WP_073459848.1, WP_073457606.1, WP_073454767.1, WP_073455668.1, WP_073455669.1, WP_073455670.1, WP_073458879.1, WP_073456942.1, WP_073456943.1, WP_073457099.1, WP_073455994.1, WP_073455995.1, WP_073455996.1, WP_073456307.1, WP_073460360.1, WP_084754685.1, WP_084754563.1, WP_073456727.1, WP_073459730.1, WP_073459731.1, WP_084755793.1, WP_073457562.1, WP_073459893.1, WP_073458200.1, WP_073458201.1, WP_073458202.1, WP_073458690.1, WP_084755965.1, WP_073458367.1, WP_073456365.1, WP_073459312.1, WP_073455515.1, WP_073456645.1, WP_084754574.1, WP_073457910.1, WP_084755050.1, WP_073455092.1, WP_073455072.1, WP_073460214.1, WP_084754193.1, WP_073455272.1, WP_073455273.1, WP_084755203.1, WP_084755848.1